Ent-kaurene biosynthesis

Organism: Salvia hispanica
Source: Plant Reactome R-SHI-1119348; GO: ent-kaurene biosynthetic process (GO:0033332)

Inferred computationally, by protein orthology, from the curated rice pathway; names of forms and residue numbers follow that pathway's proteins.

Part of: Secondary metabolism

Steps in order:

Step 1: ent-copalyl diphosphate synthase
Inputs: geranylgeranyl diphosphate
Outputs: ent-copalyl diphosphate
Location: plastid stroma
Catalysed by: Homologues of ent-kaurene synthase [chloroplast], ent-copalyl diphosphate synthase activity (EC 5.5.1.13)
Where:
  geranylgeranyl diphosphate = 2-trans,6-trans,10-trans-geranylgeranyl diphosphate
  ent-copalyl diphosphate = 5beta,9alpha,10alpha-labda-8(20),13-dien-15-yl diphosphate
  Homologues of ent-kaurene synthase = any of g47519, g21794
Leads to: step 2

Step 2: Ent-kaurene synthase
Inputs: ent-copalyl diphosphate [plastid stroma]
Outputs: PPi [chloroplast] + ent-kaur-16-ene [plastid stroma]
Catalysed by: g25891 [chloroplast], ent-kaurene synthase activity (EC 4.2.3.19)
Where:
  ent-kaur-16-ene = ent-kaurene

Genes (3): g21794, g25891, g47519